Subunit: RAB11A
Organism: Homo sapiens

Predicted complexes listed under this subunit:
1. RAB11A, EVI5L [hu.MAP]
2. SH3BP5, RAB25, RAB11A, RAB11B, WDR44, RAB11FIP2 [hu.MAP3]
3. RAB25, RAB11A, RAB11B, RAB11FIP1, RAB11FIP2, RAB11FIP5 [hu.MAP2]
4. SH3BP5, RAB25, RAB11A, RAB11B, WDR44, RAB11FIP1, RAB11FIP2 [hu.MAP3]
5. SH3BP5, RAB25, RAB11A, RAB11B, RAB11FIP1, RAB11FIP2, EVI5L, RAB11FIP5 [hu.MAP2]
6. SH3BP5, RAB25, RAB11A, RAB11B, WDR44, RAB11FIP1, RAB11FIP2, SH3BP5L, BICD1 [hu.MAP3]
7. SH3BP5, VSIG8, S100A3, RAB25, RAB11A, RAB11B, CALHM4, RAB11FIP1, RAB11FIP2, RAB11FIP5, OR51E2 [hu.MAP2]